IMP biosynthesis via de novo pathway in Paracandidimonas soli

Class: Purine metabolism. Proteins placed by automatic annotation (unreviewed entries).

Sub-pathway: IMP from 5-formamido-1-(5-phospho-D-ribosyl)imidazole-4-carboxamide
Step 1 of 1: IMP cyclohydrolase (EC 3.5.4.10); phosphoribosylaminoimidazolecarboxamide formyltransferase (EC 2.1.2.3). Genes: purH (EV686_104176, A0A4R3V6R6)
  IMP + H2O = 5-formamido-1-(5-phospho-D-ribosyl)imidazole-4-carboxamide [RHEA:18445]
  (6R)-10-formyltetrahydrofolate + 5-amino-1-(5-phospho-beta-D-ribosyl)imidazole-4-carboxamide = 5-formamido-1-(5-phospho-D-ribosyl)imidazole-4-carboxamide + (6S)-5,6,7,8-tetrahydrofolate [RHEA:22192]

Sub-pathway: N(1)-(5-phospho-D-ribosyl)glycinamide from 5-phospho-alpha-D-ribose 1-diphosphate
Step 1 of 2: amidophosphoribosyltransferase (EC 2.4.2.14). Genes: purF (EV686_102504, A0A4R3VCC9)
  5-phospho-beta-D-ribosylamine + L-glutamate + diphosphate = 5-phospho-alpha-D-ribose 1-diphosphate + L-glutamine + H2O [RHEA:14905]
Step 2 of 2: phosphoribosylamine--glycine ligase (EC 6.3.4.13). Genes: purD (EV686_10219, A0A4R3VB83)
  5-phospho-beta-D-ribosylamine + glycine + ATP = N(1)-(5-phospho-beta-D-ribosyl)glycinamide + ADP + phosphate + H(+) [RHEA:17453]

Sub-pathway: N(2)-formyl-N(1)-(5-phospho-D-ribosyl)glycinamide from N(1)-(5-phospho-D-ribosyl)glycinamide (10-formyl THF route)
Step 1 of 1: phosphoribosylglycinamide formyltransferase 1 (EC 2.1.2.2). Genes: purN (EV686_102369, A0A4R3V914)
  N(1)-(5-phospho-beta-D-ribosyl)glycinamide + (6R)-10-formyltetrahydrofolate = N(2)-formyl-N(1)-(5-phospho-beta-D-ribosyl)glycinamide + (6S)-5,6,7,8-tetrahydrofolate + H(+) [RHEA:15053]

Sub-pathway: N(2)-formyl-N(1)-(5-phospho-D-ribosyl)glycinamide from N(1)-(5-phospho-D-ribosyl)glycinamide (formate route)
Step 1 of 1: phosphoribosylglycinamide formyltransferase 2 (EC 6.3.1.21). Genes: purT (EV686_103441, A0A4R3V733)
  N(1)-(5-phospho-beta-D-ribosyl)glycinamide + formate + ATP = N(2)-formyl-N(1)-(5-phospho-beta-D-ribosyl)glycinamide + ADP + phosphate + H(+) [RHEA:24829]

Sub-pathway: 5-amino-1-(5-phospho-D-ribosyl)imidazole from N(2)-formyl-N(1)-(5-phospho-D-ribosyl)glycinamide
Step 1 of 2: phosphoribosylformylglycinamidine synthase (EC 6.3.5.3). Genes: purL (EV686_11448, A0A4R3UPN2)
  N(2)-formyl-N(1)-(5-phospho-beta-D-ribosyl)glycinamide + L-glutamine + ATP + H2O = 2-formamido-N(1)-(5-O-phospho-beta-D-ribosyl)acetamidine + L-glutamate + ADP + phosphate + H(+) [RHEA:17129]
Step 2 of 2: phosphoribosylformylglycinamidine cyclo-ligase (EC 6.3.3.1). Genes: purM (EV686_101642, A0A4R3VHI6)
  2-formamido-N(1)-(5-O-phospho-beta-D-ribosyl)acetamidine + ATP = 5-amino-1-(5-phospho-beta-D-ribosyl)imidazole + ADP + phosphate + H(+) [RHEA:23032]

Sub-pathway: 5-amino-1-(5-phospho-D-ribosyl)imidazole-4-carboxylate from 5-amino-1-(5-phospho-D-ribosyl)imidazole (N5-CAIR route)
Step 1 of 2: 5-(carboxyamino)imidazole ribonucleotide synthase (EC 6.3.4.18). Genes: purK (EV686_101647, A0A4R3VHE2)
  5-amino-1-(5-phospho-beta-D-ribosyl)imidazole + hydrogencarbonate + ATP = 5-carboxyamino-1-(5-phospho-D-ribosyl)imidazole + ADP + phosphate + 2 H(+) [RHEA:19317]
Step 2 of 2: 5-(carboxyamino)imidazole ribonucleotide mutase (EC 5.4.99.18). Genes: purE (EV686_101646, A0A4R3VGN3)
  5-carboxyamino-1-(5-phospho-D-ribosyl)imidazole + H(+) = 5-amino-1-(5-phospho-D-ribosyl)imidazole-4-carboxylate [RHEA:13193]

Sub-pathway: 5-amino-1-(5-phospho-D-ribosyl)imidazole-4-carboxamide from 5-amino-1-(5-phospho-D-ribosyl)imidazole-4-carboxylate
Step 1 of 2: phosphoribosylaminoimidazolesuccinocarboxamide synthase (EC 6.3.2.6). Genes: purC (EV686_101645, A0A4R3VH80)
  5-amino-1-(5-phospho-D-ribosyl)imidazole-4-carboxylate + L-aspartate + ATP = (2S)-2-[5-amino-1-(5-phospho-beta-D-ribosyl)imidazole-4-carboxamido]succinate + ADP + phosphate + 2 H(+) [RHEA:22628]
Step 2 of 2: adenylosuccinate lyase (EC 4.3.2.2). Genes: EV686_104267 (A0A4R3V724)
  (2S)-2-[5-amino-1-(5-phospho-beta-D-ribosyl)imidazole-4-carboxamido]succinate = 5-amino-1-(5-phospho-beta-D-ribosyl)imidazole-4-carboxamide + fumarate [RHEA:23920]
  N(6)-(1,2-dicarboxyethyl)-AMP = fumarate + AMP [RHEA:16853]

Sub-pathway: formate from 10-formyl-5,6,7,8-tetrahydrofolate
Step 1 of 1: formyltetrahydrofolate deformylase (EC 3.5.1.10). Genes: purU (EV686_104142, A0A4R3V6J7)
  (6R)-10-formyltetrahydrofolate + H2O = (6S)-5,6,7,8-tetrahydrofolate + formate + H(+) [RHEA:19833]
